KBase model GCF_000739065.1: Riboflavin metabolism
Organism: Methanocaldococcus bathoardescens
9 reactions and 4 genes.
The model file names no subsystems; reactions are grouped by the subsystem or pathway that their identifiers have in BiGG, VMH, KEGG or MetaCyc, so a group may be only a fragment of its pathway.

- D-Ribulose5-phosphate => Formate + H+ + 3-4-dihydroxy-2-butanone4-phosphate in the cytosol. D-ribulose 5-phosphate formate-lyase (L-3,4-dihydroxybutan-2-one 4-phosphate-forming) (EC 4.1.99.12), encoded by ribB. KEGG R07281.
- 4--1-D-Ribitylamino-5-aminouracil + 3-4-dihydroxy-2-butanone4-phosphate <=> 2 H2O + Phosphate + H+ + 6-7-Dimethyl-8--1-D-ribityllumazine in the cytosol. 5-amino-6-(D-ribitylamino)uracil butanedionetransferase (EC 2.5.1.78), encoded by ribH. KEGG R04457.
- H+ + 2 6-7-Dimethyl-8--1-D-ribityllumazine => Riboflavin + 4--1-D-Ribitylamino-5-aminouracil in the cytosol. 6,7-Dimethyl-8-(1-D-ribityl)lumazine:6,7-dimethyl-8-(1-D-ribityl)lumazine 2,3-butanediyltransferase (EC 2.5.1.9), encoded by ribC. KEGG R00066.
- ATP + Riboflavin => ADP + FMN + H+ in the cytosol. ATP:riboflavin 5'-phosphotransferase (EC 2.7.1.26), no gene assigned. KEGG R00549.
- AMP + FMN + 2 H+ => H2O + FAD in the cytosol. FAD nucleotidohydrolase (EC 3.6.1.18, 3.6.1.9), no gene assigned. KEGG R00160.
- NADP + 5-Amino-6--5-phosphoribitylaminouracil <=> NADPH + H+ + 5-Amino-6--5-phosphoribosylaminouracil in the cytosol. 5-amino-6-(5-phosphoribitylamino)uracil:NADP+ 1'-oxidoreductase (EC 1.1.1.193), encoded by JH146_RS06280. KEGG R03458.
- 3 H2O + GTP => PPi + Formate + 3 H+ + 2,5-Diamino-6-(5'-phosphoribosylamino)-4-pyrimidineone in the cytosol. GTP 7,8-8,9-dihydrolase (diphosphate-forming) (EC 3.5.4.25), no gene assigned. KEGG R00425.
- H2O + H+ + 2,5-Diamino-6-(5'-phosphoribosylamino)-4-pyrimidineone => NH3 + 5-Amino-6--5-phosphoribosylaminouracil in the cytosol. 2,5-Diamino-6-hydroxy-4-(5-phosphoribosylamino)-pyrimidine 2-aminohydrolase (EC 3.5.4.26), encoded by JH146_RS06280. KEGG R03459.
- H2O + 5-Amino-6--5-phosphoribitylaminouracil => Phosphate + 4--1-D-Ribitylamino-5-aminouracil in the cytosol. pyrimidine phosphatase (EC 3.1.3.-, 3.1.3.104), no gene assigned. KEGG R07280.

Genes: ribB, ribH, ribC, JH146_RS06280